Organism: Varroa destructor. Proteins placed by automatic annotation (unreviewed entries).

Member: tetrahydrofolate synthase (EC 6.3.2.17). Genes: LOC111252747 (A0A7M7KPH9)
  (6S)-5,6,7,8-tetrahydrofolyl-(gamma-L-Glu)(n) + L-glutamate + ATP = (6S)-5,6,7,8-tetrahydrofolyl-(gamma-L-Glu)(n+1) + ADP + phosphate + H(+) [RHEA:10580]

Pathway: tetrahydrofolylpolyglutamate biosynthesis (cofactor biosynthesis) in Varroa destructor.
